Lipopolysaccharide biosynthesis in Chryseobacterium formosense

Class: Bacterial outer membrane biogenesis. Proteins placed by automatic annotation (unreviewed entries).

Member: 3-deoxy-8-phosphooctulonate synthase (EC 2.5.1.55). Genes: IX39_10435 (A0A085Z997)
  D-arabinose 5-phosphate + phosphoenolpyruvate + H2O = 3-deoxy-alpha-D-manno-2-octulosonate-8-phosphate + phosphate [RHEA:14053]
